# Arginine biosynthesis - Bizionia sp. M204
KEGG pathway bia00220
Organism: Bizionia sp. M204 (Prokaryotes > Bacteria > Bacteroidota > Bizionia)
Genes are placed on KEGG's reference pathway by orthology. The organism may not use every step.
Class: Metabolism > Amino acid metabolism

Reactions
- N-Acetyl-L-glutamate 5-semialdehyde => N-Acetylornithine. N-Acetylornithine + 2-Oxoglutarate <=> N-Acetyl-L-glutamate 5-semialdehyde + L-Glutamate (R02283, EC 2.6.1.11). Catalysed by acetylornithine/N-succinyldiaminopimelate aminotransferase: GMA17_02010.
- Ammonia => L-Glutamine. ATP + L-Glutamate + Ammonia <=> ADP + Orthophosphate + L-Glutamine (R00253, EC 6.3.1.2). Catalysed by glutamine synthetase: GMA17_01535.
- L-Glutamine => Carbamoyl phosphate. 2 ATP + L-Glutamine + HCO3- + H2O <=> 2 ADP + Orthophosphate + L-Glutamate + Carbamoyl phosphate (R00575, EC 6.3.5.5). Catalysed by carbamoyl-phosphate synthase large subunit: carB (GMA17_06940); carbamoyl-phosphate synthase small subunit: carA (GMA17_00850).
- L-Glutamate <=> Ammonia. L-Glutamate + NAD+ + H2O <=> 2-Oxoglutarate + Ammonia + NADH + H+ (R00243, EC 1.4.1.3). Catalysed by glutamate dehydrogenase (NAD(P)+): GMA17_03170.
- L-Glutamate <=> Ammonia. L-Glutamate + NADP+ + H2O <=> 2-Oxoglutarate + Ammonia + NADPH + H+ (R00248, EC 1.4.1.3, 1.4.1.4). Catalysed by glutamate dehydrogenase (NAD(P)+): GMA17_03170; glutamate dehydrogenase (NADP+): GMA17_12115.
- L-Glutamine => Ammonia. L-Glutamine + H2O <=> L-Glutamate + Ammonia (R00256, EC 3.5.1.2, 6.3.5.5). Catalysed by glutaminase: GMA17_03825; carbamoyl-phosphate synthase large subunit: carB; carbamoyl-phosphate synthase small subunit: carA.
- 2-Oxoglutarate => L-Glutamate. L-Aspartate + 2-Oxoglutarate <=> Oxaloacetate + L-Glutamate (R00355, EC 2.6.1.1). Catalysed by aspartate aminotransferase: GMA17_00175, GMA17_09690, GMA17_09990.
